GDP-alpha-D-mannose biosynthesis in Penicillium antarcticum

Class: Nucleotide-sugar biosynthesis. Proteins placed by automatic annotation (unreviewed entries).

Sub-pathway: alpha-D-mannose 1-phosphate from D-fructose 6-phosphate
Step 1 of 2: mannose-6-phosphate isomerase (EC 5.3.1.8). Genes: PENANT_c027G09924 (A0A1V6PWU9), PENANT_c023G03543 (A0A1V6PYY7), PENANT_c020G05169 (A0A1V6Q0X8)
  D-mannose 6-phosphate = D-fructose 6-phosphate [RHEA:12356]
Step 2 of 2: phosphomannomutase (EC 5.4.2.8). Genes: PENANT_c014G08073 (A0A1V6Q402)
  alpha-D-mannose 1-phosphate = D-mannose 6-phosphate [RHEA:11140]

Sub-pathway: GDP-alpha-D-mannose from alpha-D-mannose 1-phosphate (GTP route)
Step 1 of 1: mannose-1-phosphate guanylyltransferase (EC 2.7.7.13). Genes: PENANT_c005G04310 (A0A1V6QF42)
  alpha-D-mannose 1-phosphate + GTP + H(+) = GDP-alpha-D-mannose + diphosphate [RHEA:15229]
